L-phenylalanine biosynthesis II

Organism: Medicago truncatula
Source: MtruncatulaCyc table of 20230103 (computationally predicted pathway/genome database)

Identifier: PWY-3462
Pathway class: L-phenylalanine Biosynthesis
Part of: superpathway of L-phenylalanine and L-tyrosine biosynthesis
Evidence in the reference record: computational

Summary (from the reference record of this pathway):
The three aromatic amino acids, tryptophan, tyrosine, and phenylalanine, derived from the common precursor chorismate, are not only constituents of proteins but also precursors of many secondary metabolites found in plants. There are two possible routes to synthesize phenylalanine from the intermediate prephenate: via arogenate by the activity of prephenate aminotransferase or via phenylpyruvate by the activity of prephenate dehydratase. The phenylpyruvate route has been confirmed in many microorganisms including E.coli and yeast. However, compiling evidence suggests that many plants employ the arogenate route. There is so far no evidence for the phenylpyruvate route in plants. Prephenate dehydratase has never been detected in any plants. Yet, the two alternative routes have been reported co-exist in many microorganisms. Arogenate is the branch-point and the immediate precursor for the synthesis of both tyrosine and phenylalanine. Arogenate dehydratase is the key enzyme channeling arogenate towards phenylalanine synthesis. Its activity is strongly feedback inhibited by phenylalanine.

Steps:
1. chorismate => prephenate (EC 5.4.99.5; CHORISMATEMUT-RXN)
   enzyme: chorismate mutase, encoded by MtrunA17_Chr1g0150241, MtrunA17_Chr3g0136921, MtrunA17_Chr3g0136931, MtrunA17_Chr5g0418321, MtrunA17_Chr6g0453931, MtrunA17_Chr8g0357321, MtrunA17_Chr8g0357451
2. prephenate + L-aspartate <=> L-arogenate + oxaloacetate (EC 2.6.1.78; PREPHENATE-ASP-TRANSAMINE-RXN)
   no enzyme is linked to this step in the database
3. prephenate + L-glutamate <=> L-arogenate + 2-oxoglutarate (EC 2.6.1.79; PREPHENATE-TRANSAMINE-RXN)
   no enzyme is linked to this step in the database
   follows step 1
4. H+ + L-arogenate <=> CO2 + H2O + L-phenylalanine (EC 4.2.1.91; CARBOXYCYCLOHEXADIENYL-DEHYDRATASE-RXN)
   enzyme: arogenate dehydratase, encoded by MtrunA17_Chr2g0320971, MtrunA17_Chr2g0322461, MtrunA17_Chr4g0027131, MtrunA17_Chr4g0030101, MtrunA17_Chr4g0074991
   follows step 2

Genes (12): MtrunA17_Chr1g0150241, MtrunA17_Chr3g0136921, MtrunA17_Chr3g0136931, MtrunA17_Chr5g0418321, MtrunA17_Chr6g0453931, MtrunA17_Chr8g0357321, MtrunA17_Chr8g0357451, MtrunA17_Chr2g0320971, MtrunA17_Chr2g0322461, MtrunA17_Chr4g0027131, MtrunA17_Chr4g0030101, MtrunA17_Chr4g0074991
